phosphatidylcholine biosynthesis V

Organism: Zea mays Ki3
Source: MaizeGDB_E2P2_Ki3 E2P2 pathway table (computationally predicted pathway/genome database)

Identifier: PWY-6825
Pathway class: Phosphatidylcholine Biosynthesis
Linked pathways: a phosphatidylethanolamine -> phosphatidylserine and phosphatidylethanolamine biosynthesis I
Evidence in the reference record: computational

Reactions in order:
1. S-adenosyl-L-methionine + a phosphatidylethanolamine => a phosphatidyl-N-methylethanolamine + S-adenosyl-L-homocysteine + H+ (EC 2.1.1.17; 2.1.1.17-RXN)
   enzyme: phosphatidylethanolamine N-methyltransferase, encoded by Zm00029ab115240, Zm00029ab201490, Zm00029ab346760
2. S-adenosyl-L-methionine + a phosphatidyl-N-methylethanolamine => a phosphatidyl-N-dimethylethanolamine + H+ + S-adenosyl-L-homocysteine (EC 2.1.1.71; 2.1.1.71-RXN)
   enzyme: phosphatidyl-N-methylethanolamine N-methyltransferase, encoded by Zm00029ab190890
3. S-adenosyl-L-methionine + a phosphatidyl-N-dimethylethanolamine => a phosphatidylcholine + S-adenosyl-L-homocysteine + H+ (EC 2.1.1.71; RXN4FS-2)
   enzyme: phosphatidyl-N-methylethanolamine N-methyltransferase, encoded by Zm00029ab190890

Genes (4): Zm00029ab115240, Zm00029ab201490, Zm00029ab346760, Zm00029ab190890
